Biotin metabolism - Parastagonospora nodorum
KEGG pathway pno00780
Organism: Parastagonospora nodorum (Eukaryotes > Fungi > Ascomycetes > Dothideomycetes)
Projected from a reference pathway through KEGG orthologs, so not all of it need apply to this organism.
Class: Metabolism > Metabolism of cofactors and vitamins

Biotin (vitamin H or vitamin B7) is the essential cofactor of biotin-dependent carboxylases, such as pyruvate carboxylase and acetyl-CoA carboxylase. Mammals cannot synthesize biotin, while in bacteria, fungi, and plants it is synthesized from pimelate thioester through different pathways. In E. coli and many organisms, pimelate thioester is derived from malonyl-ACP. The pathway starts with the methylation to malonyl-ACP methyl ester, followed by the fatty acid chain elongation cycle to form pimeloyl-ACP methyl ester, which is then demethylated to form pimeloyl-ACP. Pimeloyl-ACP is converted to biotin through the final four steps in the biotin bicyclic ring assembly, which are conserved among biotin-producing organisms. In B. subtilis, biotin is derived from pimeloyl-ACP formed by oxidative cleavage of long-chain acyl-ACPs. Some bacteria synthesize biotin from pimeloyl-CoA derived from pimelate. Biotin is covalently attached to biotin-dependent carboxylase by biotin protein ligase, also known as holocarboxylase synthase in mammals, to form an active holocarboxylase. After degradation of the biotinylated carboxylase into biocytin, it is further degraded by biotinidase to release free biotin, which is recycled in holocarboxylase synthesis. Biotin is catabolized by beta-oxidation of the valeric acid side chain or oxidation of sulfur in the heterocyclic ring.

Biotin biosynthesis, pimeloyl-ACP/CoA => biotin (module M00123, complete in this genome):
1. Pimeloyl-[acyl-carrier protein] => 8-Amino-7-oxononanoate. Pimeloyl-[acyl-carrier protein] + L-Alanine <=> 8-Amino-7-oxononanoate + Acyl-carrier protein + CO2 (R10124, EC 2.3.1.47). Catalysed by 8-amino-7-oxononanoate synthase: SNOG_11074, SNOG_15126.
2. New starting compound: Pimeloyl-CoA => 8-Amino-7-oxononanoate. Pimeloyl-CoA + L-Alanine <=> 8-Amino-7-oxononanoate + CoA + CO2 (R03210, EC 2.3.1.47). Catalysed by 8-amino-7-oxononanoate synthase: SNOG_11074, SNOG_15126.
3. 8-Amino-7-oxononanoate => 7,8-Diaminononanoate. S-Adenosyl-L-methionine + 8-Amino-7-oxononanoate <=> S-Adenosyl-4-methylthio-2-oxobutanoate + 7,8-Diaminononanoate (R03231, EC 2.6.1.62). Catalysed by bifunctional dethiobiotin synthetase / spermidine---8-amino-7-oxononanoate transaminase: SNOG_15125.
4. 7,8-Diaminononanoate => Dethiobiotin. ATP + 7,8-Diaminononanoate + CO2 <=> ADP + Orthophosphate + Dethiobiotin (R03182, EC 6.3.3.3). Catalysed by bifunctional dethiobiotin synthetase / spermidine---8-amino-7-oxononanoate transaminase: SNOG_15125.
5. Dethiobiotin => Biotin. Dethiobiotin + Sulfur donor + 2 S-Adenosyl-L-methionine + 2 e- + 2 H+ <=> Biotin + 2 L-Methionine + 2 5'-Deoxyadenosine (R01078, EC 2.8.1.6). Catalysed by biotin synthase: SNOG_15127.

Further reactions:
- 3-Ketoglutaryl-[acp] methyl ester => 3-Hydroxyglutaryl-[acp] methyl ester. 3-Ketoglutaryl-[acp] methyl ester + NADPH + H+ <=> 3-Hydroxyglutaryl-[acp] methyl ester + NADP+ (R10116, EC 1.1.1.100). Catalysed by 3-oxoacyl-[acyl-carrier protein] reductase: SNOG_08277, SNOG_10659, SNOG_08357, SNOG_12261, SNOG_08659.
- 3-Ketopimeloyl-[acp] methyl ester => 3-Hydroxypimeloyl-[acp] methyl ester. 3-Ketopimeloyl-[acp] methyl ester + NADPH + H+ <=> 3-Hydroxypimeloyl-[acp] methyl ester + NADP+ (R10120, EC 1.1.1.100). Catalysed by 3-oxoacyl-[acyl-carrier protein] reductase: SNOG_08277, SNOG_10659, SNOG_08357, SNOG_12261, SNOG_08659.
- 8-Amino-7-(carboxyamino)nonanoate => Dethiobiotin. 8-Amino-7-(carboxyamino)nonanoate + ATP <=> Dethiobiotin + ADP + Orthophosphate (R12934, EC 6.3.3.3). Catalysed by bifunctional dethiobiotin synthetase / spermidine---8-amino-7-oxononanoate transaminase: SNOG_15125.
- 8-Amino-7-oxononanoate => 7,8-Diaminononanoate. Spermidine + 8-Amino-7-oxononanoate <=> N-(3-Aminopropyl)-4-aminobutanal + 7,8-Diaminononanoate (R13517, EC 2.6.1.127). Catalysed by bifunctional dethiobiotin synthetase / spermidine---8-amino-7-oxononanoate transaminase: SNOG_15125.
- Biotin => Biotinyl-5'-AMP. ATP + Biotin <=> Diphosphate + Biotinyl-5'-AMP (R01074, EC 6.3.4.10, 6.3.4.11, 6.3.4.15, 6.3.4.9). Catalysed by biotin---protein ligase: SNOG_08427.
- Biotinyl-5'-AMP => Holo-[carboxylase]. Biotinyl-5'-AMP + Apo-[carboxylase] <=> AMP + Holo-[carboxylase] (R05145, EC 6.3.4.10, 6.3.4.11, 6.3.4.15, 6.3.4.9). Catalysed by biotin---protein ligase: SNOG_08427.

Modules complete in this genome:
- Biotin biosynthesis, pimeloyl-ACP/CoA => biotin (M00123)
